Biotin metabolism - Hyphomicrobium nitrativorans
KEGG pathway hni00780
Organism: Hyphomicrobium nitrativorans (Prokaryotes > Bacteria > Alphaproteobacteria > Hyphomicrobium)
The steps and any description are KEGG's general ones. This genome's genes are matched to them by orthology.
Class: Metabolism > Metabolism of cofactors and vitamins

Biotin (vitamin H or vitamin B7) is the essential cofactor of biotin-dependent carboxylases, such as pyruvate carboxylase and acetyl-CoA carboxylase. Mammals cannot synthesize biotin, while in bacteria, fungi, and plants it is synthesized from pimelate thioester through different pathways. In E. coli and many organisms, pimelate thioester is derived from malonyl-ACP. The pathway starts with the methylation to malonyl-ACP methyl ester, followed by the fatty acid chain elongation cycle to form pimeloyl-ACP methyl ester, which is then demethylated to form pimeloyl-ACP. Pimeloyl-ACP is converted to biotin through the final four steps in the biotin bicyclic ring assembly, which are conserved among biotin-producing organisms. In B. subtilis, biotin is derived from pimeloyl-ACP formed by oxidative cleavage of long-chain acyl-ACPs. Some bacteria synthesize biotin from pimeloyl-CoA derived from pimelate. Biotin is covalently attached to biotin-dependent carboxylase by biotin protein ligase, also known as holocarboxylase synthase in mammals, to form an active holocarboxylase. After degradation of the biotinylated carboxylase into biocytin, it is further degraded by biotinidase to release free biotin, which is recycled in holocarboxylase synthesis. Biotin is catabolized by beta-oxidation of the valeric acid side chain or oxidation of sulfur in the heterocyclic ring.

[Biotin biosynthesis, pimeloyl-ACP/CoA => biotin (module M00123, complete in this genome)]
1. Pimeloyl-[acyl-carrier protein] => 8-Amino-7-oxononanoate. Pimeloyl-[acyl-carrier protein] + L-Alanine <=> 8-Amino-7-oxononanoate + Acyl-carrier protein + CO2 (R10124, EC 2.3.1.47). Catalysed by 8-amino-7-oxononanoate synthase: W911_05420.
2. New starting compound: Pimeloyl-CoA => 8-Amino-7-oxononanoate. Pimeloyl-CoA + L-Alanine <=> 8-Amino-7-oxononanoate + CoA + CO2 (R03210, EC 2.3.1.47). Catalysed by 8-amino-7-oxononanoate synthase: W911_05420.
3. 8-Amino-7-oxononanoate => 7,8-Diaminononanoate. S-Adenosyl-L-methionine + 8-Amino-7-oxononanoate <=> S-Adenosyl-4-methylthio-2-oxobutanoate + 7,8-Diaminononanoate (R03231, EC 2.6.1.62). Catalysed by adenosylmethionine---8-amino-7-oxononanoate aminotransferase: W911_05410.
4. 7,8-Diaminononanoate => Dethiobiotin. ATP + 7,8-Diaminononanoate + CO2 <=> ADP + Orthophosphate + Dethiobiotin (R03182, EC 6.3.3.3). Catalysed by dethiobiotin synthetase: W911_05415.
5. Dethiobiotin => Biotin. Dethiobiotin + Sulfur donor + 2 S-Adenosyl-L-methionine + 2 e- + 2 H+ <=> Biotin + 2 L-Methionine + 2 5'-Deoxyadenosine (R01078, EC 2.8.1.6). Catalysed by biotin synthase: W911_05425.

[Pimeloyl-ACP biosynthesis, BioC-BioH pathway, malonyl-ACP => pimeloyl-ACP (module M00572, partly present)]
1. Malonyl-[acyl-carrier protein] => Malonyl-[acp] methyl ester. Reaction R09543. No gene is listed for this step.
2. Malonyl-[acp] methyl ester => 3-Ketoglutaryl-[acp] methyl ester. Malonyl-[acp] methyl ester + Malonyl-[acyl-carrier protein] <=> 3-Ketoglutaryl-[acp] methyl ester + CO2 + Acyl-carrier protein (R10115, EC 2.3.1.179, 2.3.1.41). Catalysed by 3-oxoacyl-[acyl-carrier-protein] synthase I: W911_00915; 3-oxoacyl-[acyl-carrier-protein] synthase II: W911_04555, W911_07290, W911_07295, W911_07305, W911_07310, W911_11295.
3. 3-Ketoglutaryl-[acp] methyl ester => 3-Hydroxyglutaryl-[acp] methyl ester. 3-Ketoglutaryl-[acp] methyl ester + NADPH + H+ <=> 3-Hydroxyglutaryl-[acp] methyl ester + NADP+ (R10116, EC 1.1.1.100). Catalysed by 3-oxoacyl-[acyl-carrier protein] reductase: fabG (W911_05270), W911_07325, W911_11305.
4. 3-Hydroxyglutaryl-[acp] methyl ester => Enoylglutaryl-[acp] methyl ester. 3-Hydroxyglutaryl-[acp] methyl ester <=> Enoylglutaryl-[acp] methyl ester + H2O (R10117, EC 4.2.1.59). Catalysed by 3-hydroxyacyl-[acyl-carrier-protein] dehydratase: W911_07315, W911_13715.
5. Enoylglutaryl-[acp] methyl ester => Glutaryl-[acp] methyl ester. Enoylglutaryl-[acp] methyl ester + NADPH + H+ <=> Glutaryl-[acp] methyl ester + NADP+ (R10118, EC 1.3.1.10). Catalysed by enoyl-[acyl-carrier protein] reductase I: W911_00910, W911_08225.
6. Glutaryl-[acp] methyl ester => 3-Ketopimeloyl-[acp] methyl ester. Glutaryl-[acp] methyl ester + Malonyl-[acyl-carrier protein] <=> 3-Ketopimeloyl-[acp] methyl ester + CO2 + Acyl-carrier protein (R10119, EC 2.3.1.179, 2.3.1.41). Catalysed by 3-oxoacyl-[acyl-carrier-protein] synthase I: W911_00915; 3-oxoacyl-[acyl-carrier-protein] synthase II: W911_04555, W911_07290, W911_07295, W911_07305, W911_07310, W911_11295.
7. 3-Ketopimeloyl-[acp] methyl ester => 3-Hydroxypimeloyl-[acp] methyl ester. 3-Ketopimeloyl-[acp] methyl ester + NADPH + H+ <=> 3-Hydroxypimeloyl-[acp] methyl ester + NADP+ (R10120, EC 1.1.1.100). Catalysed by 3-oxoacyl-[acyl-carrier protein] reductase: fabG, W911_07325, W911_11305.
8. 3-Hydroxypimeloyl-[acp] methyl ester => Enoylpimeloyl-[acp] methyl ester. 3-Hydroxypimeloyl-[acp] methyl ester <=> Enoylpimeloyl-[acp] methyl ester + H2O (R10121, EC 4.2.1.59). Catalysed by 3-hydroxyacyl-[acyl-carrier-protein] dehydratase: W911_07315, W911_13715.
9. Enoylpimeloyl-[acp] methyl ester => Pimeloyl-[acyl-carrier protein] methyl ester. Enoylpimeloyl-[acp] methyl ester + NADPH + H+ <=> Pimeloyl-[acyl-carrier protein] methyl ester + NADP+ (R10122, EC 1.3.1.10). Catalysed by enoyl-[acyl-carrier protein] reductase I: W911_00910, W911_08225.
10. Pimeloyl-[acyl-carrier protein] methyl ester => Pimeloyl-[acyl-carrier protein]. Reaction R09725. No gene is listed for this step.

[Further reactions]
- 8-Amino-7-(carboxyamino)nonanoate => Dethiobiotin. 8-Amino-7-(carboxyamino)nonanoate + ATP <=> Dethiobiotin + ADP + Orthophosphate (R12934, EC 6.3.3.3). Catalysed by dethiobiotin synthetase: W911_05415.
- Biotin => Biotinyl-5'-AMP. ATP + Biotin <=> Diphosphate + Biotinyl-5'-AMP (R01074, EC 6.3.4.15). Catalysed by BirA family transcriptional regulator, biotin operon repressor / biotin---[acetyl-CoA-carboxylase] ligase: W911_15955.
- Biotinyl-5'-AMP => Holo-[carboxylase]. Biotinyl-5'-AMP + Apo-[carboxylase] <=> AMP + Holo-[carboxylase] (R05145, EC 6.3.4.15). Catalysed by BirA family transcriptional regulator, biotin operon repressor / biotin---[acetyl-CoA-carboxylase] ligase: W911_15955.

[Compounds on the reference map, across all species]
L-Lysine; Urea; Biotin; 7,8-Diaminononanoate; Pimeloyl-CoA; 8-Amino-7-oxononanoate; Malonyl-[acyl-carrier protein]; Biotinyl-CoA; Dethiobiotin; Pimelate; Biocytin; Biotinyl-5'-AMP; Holo-[carboxylase]; Malonyl-[acp] methyl ester; Pimeloyl-[acyl-carrier protein]; Pimeloyl-[acyl-carrier protein] methyl ester; 3-Ketoglutaryl-[acp] methyl ester; 3-Hydroxyglutaryl-[acp] methyl ester; Enoylglutaryl-[acp] methyl ester; Glutaryl-[acp] methyl ester; 3-Ketopimeloyl-[acp] methyl ester; 3-Hydroxypimeloyl-[acp] methyl ester; Enoylpimeloyl-[acp] methyl ester; Bisnorbiotin; Tetranorbiotin; Biotin sulfoxide; Biotin sulfone; Long-chain acyl-[acyl-carrier protein]; 8-Amino-7-(carboxyamino)nonanoate

[Modules complete in this genome]
- Biotin biosynthesis, pimeloyl-ACP/CoA => biotin (M00123)

[Related pathways]
- Fatty acid biosynthesis; Lysine degradation
